L-tryptophan biosynthesis in Aquipluma nitroreducens

Class: Amino-acid biosynthesis. Proteins placed by automatic annotation (unreviewed entries).

Sub-pathway: L-tryptophan from chorismate
Step 2 of 5: anthranilate phosphoribosyltransferase (EC 2.4.2.18). Genes: trpD (AQPE_1425, A0A5K7S6W1)
  N-(5-phospho-beta-D-ribosyl)anthranilate + diphosphate = 5-phospho-alpha-D-ribose 1-diphosphate + anthranilate [RHEA:11768]
Step 3 of 5: phosphoribosylanthranilate isomerase (EC 5.3.1.24). Genes: trpF (AQPE_1423, A0A5K7S7H7)
  N-(5-phospho-beta-D-ribosyl)anthranilate = 1-(2-carboxyphenylamino)-1-deoxy-D-ribulose 5-phosphate [RHEA:21540]
Step 4 of 5: indole-3-glycerol-phosphate synthase (EC 4.1.1.48). Genes: trpC (AQPE_1424, A0A5K7S712)
  1-(2-carboxyphenylamino)-1-deoxy-D-ribulose 5-phosphate + H(+) = (1S,2R)-1-C-(indol-3-yl)glycerol 3-phosphate + CO2 + H2O [RHEA:23476]
Step 5 of 5: tryptophan synthase (EC 4.2.1.20). Genes: trpB (AQPE_1422, A0A5K7S6U1), trpA (AQPE_1421, A0A5K7S6V4), trpB (AQPE_2645, A0A5K7SA71)
  (1S,2R)-1-C-(indol-3-yl)glycerol 3-phosphate + L-serine = D-glyceraldehyde 3-phosphate + L-tryptophan + H2O [RHEA:10532]
